inosine 5'-phosphate degradation in Fistulifera solaris
Subsystem of phaeogem Fistulifera solaris, a genome-scale metabolic model of Fistulifera solaris. It holds 4 reactions and 22 genes.

reaction | equation | compartment | EC | gene rule | PMID
IMP dehydrogenase | IMP + H2O + NAD+ <=> XMP + NADH + H+ | cytosol | - | (FisN_3Lh334 and FisN_3Hh334) or (FisN_1Lh399 and FisN_1Hh399) | -
5'-nucleotidase | XMP + H2O => xanthosine + phosphate | cytosol | - | (FisN_3Hh369 and FisN_3Lh369) or (FisN_1Hh646 and FisN_1Lh646) or (FisN_32Lh050 and FisN_32Hh050) or (FisN_3Hh063 and FisN_3Lh063) or (FisN_5Hh125 and FisN_5Lh125) or (FisN_26Hh177 and FisN_26Lh177) or (FisN_1Hh378 and FisN_1Lh378) | -
purine-nucleoside phosphorylase | xanthosine + phosphate <=> xanthine + α-D-ribose-1-phosphate | cytosol | - | FisN_20Lh119 and FisN_20Hh119 | -
xanthine dehydrogenase/oxidase | xanthine + NAD+ + H2O <=> urate + NADH + H+ | cytosol | - | FisN_16Hh007 and FisN_16Lh007 | -

Genes: FisN_3Lh334, FisN_3Hh334, FisN_1Lh399, FisN_1Hh399, FisN_16Hh007, FisN_16Lh007, FisN_20Lh119, FisN_20Hh119, FisN_3Hh369, FisN_3Lh369, FisN_1Hh646, FisN_1Lh646, FisN_32Lh050, FisN_32Hh050, FisN_3Hh063, FisN_3Lh063, FisN_5Hh125, FisN_5Lh125, FisN_26Hh177, FisN_26Lh177, FisN_1Hh378, FisN_1Lh378